Coenzyme A biosynthesis in Actinopolymorpha singaporensis

Class: Cofactor biosynthesis. Proteins placed by automatic annotation (unreviewed entries).

Sub-pathway: CoA from (R)-pantothenate
Step 1 of 5: pantothenate kinase (EC 2.7.1.33). Genes: coaX (SAMN04489717_2050, A0A1H1QKL8), coaA (SAMN04489717_2776, A0A1H1SET7)
  (R)-pantothenate + ATP = (R)-4'-phosphopantothenate + ADP + H(+) [RHEA:16373]
Step 3 of 5: phosphopantothenoylcysteine decarboxylase (EC 4.1.1.36); phosphopantothenate--cysteine ligase (CTP) (EC 6.3.2.5). Genes: coaBC (SAMN04489717_4108, A0A1H1VK42)
  N-[(R)-4-phosphopantothenoyl]-L-cysteine + H(+) = (R)-4'-phosphopantetheine + CO2 [RHEA:16793]
  (R)-4'-phosphopantothenate + L-cysteine + CTP = N-[(R)-4-phosphopantothenoyl]-L-cysteine + CMP + diphosphate + H(+) [RHEA:19397]
Step 4 of 5: pantetheine-phosphate adenylyltransferase (EC 2.7.7.3). Genes: coaD (SAMN04489717_5289, A0A1H1Y5N0)
  (R)-4'-phosphopantetheine + ATP + H(+) = 3'-dephospho-CoA + diphosphate [RHEA:19801]
Step 5 of 5: dephospho-CoA kinase (EC 2.7.1.24). Genes: coaE (SAMN04489717_4719, A0A1H1WXG1)
  3'-dephospho-CoA + ATP = ADP + CoA + H(+) [RHEA:18245]
